Predicted complex SPR-SRGAP3
Organism: Homo sapiens
Complex Portal accession: CPX-11815

Components:
1. SRGAP3 (SLIT-ROBO Rho GTPase-activating protein 3, UniProt O43295)
2. SPR (Sepiapterin reductase, UniProt P35270)

hu.MAP: huMAP3_06949.1
Evidence: machine learning method evidence used in automatic assertion (ECO:0008004)